Prephenate biosynthesis in Halarcobacter ebronensis

Class: Metabolic intermediate biosynthesis. Proteins placed by automatic annotation (unreviewed entries).

Sub-pathway: prephenate from chorismate
Step 1 of 1: chorismate mutase (EC 5.4.99.5); prephenate dehydratase (EC 4.2.1.51). Genes: pheA (CRV07_02395, A0A4V1M0X5)
  chorismate = prephenate [RHEA:13897]
  prephenate + H(+) = 3-phenylpyruvate + CO2 + H2O [RHEA:21648]
